Organism: Davidia involucrata
Source: MapMan bin assignment (PLAZA 5.0)

Substrate adaptor of SCF E3 ubiquitin ligase complex (3):
Dinv07720 Dinv19554 Dinv41222

Regulator protein (1):
Dinv25899

MapMan bin: External stimuli response > light > UV-A/blue light > zeitlupe-mediated photoperception
Identifier: 26.1.2.3
Parent bin: External stimuli response > light > UV-A/blue light
Child terms with annotated genes: External stimuli response > light > UV-A/blue light > zeitlupe-mediated photoperception > substrate adaptor of SCF E3 ubiquitin ligase complex (ADO) (3); External stimuli response > light > UV-A/blue light > zeitlupe-mediated photoperception > regulator protein (GIGANTEA) (1)
